A KEGG organism pathway
Organism: Plasmodium reichenowi (Eukaryotes > Protists > Alveolates > Apicomplexans)
Projected from a reference pathway through KEGG orthologs, so not all of it need apply to this organism.

Interactions and regulation (reference wiring, genes placed by orthology)
* Key: -> activation, -| inhibition, => induced expression, =| repressed expression, --- binding, -+- dissociation, ..> indirect effect, -/- lost interaction, ... state change.
* PRSY57_0724000 [iscS] -> PRSY57_1205700 [TST]
* PRSY57_1205700 [TST] -> PRSY57_1364300 [MOCS3]
* PRSY57_0611300 [CTU1] -> PRSY57_1440300 [CTU2]
* PRSY57_0724000 [iscS] -> PRSY57_1364300 [MOCS3]
* PRSY57_1136500 [URM1] -> PRSY57_1364300 [MOCS3]

Genes
* PRSY57_0724000: cysteine desulfurase, putative [K04487; EC 2.8.1.7]
* PRSY57_1205700: rhodanese like protein, putative [K01011; EC 2.8.1.1, 2.8.1.2]
* PRSY57_1136500: ubiquitin-related modifier 1, putative [K12161]
* PRSY57_1364300: ubiquitin-activating enzyme, putative [K11996; EC 2.7.7.80, 2.8.1.11]
* PRSY57_0611300: PP-loop family protein, putative [K14168; EC 2.7.7.-]
* PRSY57_1440300: hypothetical protein [K14169]

This pathway is Sulfur relay system - Plasmodium reichenowi.
KEGG pathway prei04122
Class: Genetic Information Processing > Folding, sorting and degradation

Ubiquitin and ubiquitin-like proteins (Ubls) are signalling messengers that control many cellular functions, such as cell proliferation, apoptosis, and DNA repair. It is suggested that Ub-protein modification evolved from prokaryotic sulfurtransfer systems. Molybdenum cofactor (Moco) and thiamin are sulfur-containing cofactors whose biosynthesis includes a key sulfur transfer step that uses unique sulfur carrier proteins, MoaD and ThiS. Ubiquitin, MoaD, and ThiS are all structurally related proteins whose C-termini are activated through adenylation by homologous E1-like enzymes. s2T biosynthesis may share similar chemistry with Moco and thiamin synthesis. In Saccharomyces cerevisiae, Urm1 and Uba4 function as part of a ubl protein conjugation system, though they have sequence homology to bacterial sulfur-transfer enzymes and the ability to function in sulfur transfer.
